Mycoplasmopsis bovis AMSJ13
===========================

Carbohydrate-active enzymes of this genome, by CAZy family (locus or protein name [GenBank protein]).
Taxonomy ID: 28903
Lineage: cellular organisms; Bacteria; Bacillati; Mycoplasmatota; Mycoplasmoidales; Metamycoplasmataceae; Mycoplasmopsis
GlycosylTransferases (GT) in 3 proteins

GT2
  ACQRBC_01270 [XTL55688.1]
  ACQRBC_03935 [XTL55354.1]
  ACQRBC_03495 [XTL55276.1]